A KEGG organism pathway
Organism: Petrimonas sp. IBARAKI (Prokaryotes > Bacteria > Bacteroidota > Petrimonas)
Genes are placed on KEGG's reference pathway by orthology. The organism may not use every step.
Only part of this genome's gene assignments is listed here.

## Reactions
  Succinate + Quinone => Fumarate + Hydroquinone. Quinone + Succinate <=> Hydroquinone + Fumarate (R02164, EC 1.3.5.1). Catalysed by succinate dehydrogenase flavoprotein subunit: PEIBARAKI_4334; succinate dehydrogenase iron-sulfur subunit: PEIBARAKI_4333; succinate dehydrogenase cytochrome b subunit: PEIBARAKI_4335.
  Ubiquinone + NADH + H+ => Ubiquinol + NAD+. Ubiquinone + NADH + H+ + 4 H+ <=> Ubiquinol + NAD+ + 4 H+ (R11945, EC 7.1.1.2). Catalysed by NADH-quinone oxidoreductase subunit E: PEIBARAKI_6538; NADH-quinone oxidoreductase subunit F: PEIBARAKI_6537.

## Other genes on the map
  PEIBARAKI_6031: cytochrome bd quinol oxidase subunit 1 [K00425; EC 7.1.1.7]
  PEIBARAKI_6030: cytochrome bd quinol oxidase subunit 2 [K00426; EC 7.1.1.7]
  PEIBARAKI_6443: Polyphosphate kinase [K00937; EC 2.7.4.1]
  PEIBARAKI_4136: Inorganic diphosphatase [K01507; EC 3.6.1.1]
  PEIBARAKI_4814: ATP synthase subunit b (Precursor) [K02109]
  PEIBARAKI_4812: ATP synthase subunit A [K02111; EC 7.1.2.2, 7.2.2.1]
  PEIBARAKI_4819: ATP synthase subunit B [K02112; EC 7.1.2.2, 7.2.2.1]
  PEIBARAKI_5575: V-type ATPase, subunit A [K02117; EC 7.1.2.2, 7.2.2.1]
  PEIBARAKI_5576: ATP synthase archaeal, B subunit [K02118]
  PEIBARAKI_5573: Hypothetical protein [K02121]
  PEIBARAKI_6216: NADH dehydrogenase [K03885; EC 1.6.5.9]

The pathway described above: Oxidative phosphorylation - Petrimonas sp. IBARAKI
KEGG pathway pet00190
Class: Metabolism > Energy metabolism

## Modules complete in this genome
  F-type ATPase, prokaryotes and chloroplasts (M00157)
